Clusters of the STRING functional association network
Organism: Dinothrombium tinctorium

Mixed, incl. Chloride channel, core, and Ezrin/radixin/moesin: B4U79_12657 (Protein kibra-like protein); B4U79_05107 (Chloride channel protein); B4U79_11669 (Uncharacterized protein); B4U79_06508 (Chloride channel protein); B4U79_13391 (Moesin/ezrin/radixin 1-like protein); B4U79_07444 (Sodium/hydrogen exchanger); B4U79_04817 (H(+)/Cl(-) exchange transporter 7-like protein); B4U79_07727 (Merlin-like isoform X2); B4U79_00208 (Sodium/hydrogen exchanger); B4U79_02602 (Sodium/hydrogen exchanger); B4U79_07400 (Na(+)/H(+) exchange regulatory cofactor NHE-RF2-like protein)
Ezrin/radixin/moesin, and Protein-membrane adaptor activity: B4U79_11669 (Uncharacterized protein); B4U79_13391 (Moesin/ezrin/radixin 1-like protein); B4U79_07727 (Merlin-like isoform X2); B4U79_02602 (Sodium/hydrogen exchanger); B4U79_07400 (Na(+)/H(+) exchange regulatory cofactor NHE-RF2-like protein)
LETM1/MDM38-like, and Cation/H+ exchanger: B4U79_03231 (Sodium/potassium/calcium exchanger 6-like protein); B4U79_02822 (Mitochondrial sodium/hydrogen exchanger 9B2-like protein); B4U79_05150 (LETM1 and EF-hand domain-containing protein 1-like protein); B4U79_15653 (LETM1 and EF-hand domain-containing protein 1-like protein); B4U79_09862 (Sodium/hydrogen exchanger)
Sodium/Calcium exchangers, and Chondroitin sulfate biosynthesis: B4U79_12618 (Sodium/calcium exchanger 1-like protein); B4U79_03655 (Sodium/calcium exchanger 1-like protein); B4U79_01687 (Sodium/potassium/calcium exchanger 3-like protein); B4U79_02526 (Sodium/potassium/calcium exchanger-like protein); B4U79_12718 (Sodium/calcium exchanger 1-like protein); B4U79_00868 (Sodium/calcium exchanger 1-like protein); B4U79_06192 (Sodium/calcium exchanger 3-like protein); B4U79_05862 (Kazal-type serine protease inhibitor domain-containing protein 1-like ); B4U79_08158 (Carbohydrate sulfotransferase 3-like protein); B4U79_01686 (Solute carrier family 24 (Sodium/potassium/calcium exchanger) member 3); B4U79_09820 (Sodium/calcium exchanger 3-like protein); B4U79_04850 (Chondroitin sulfate proteoglycan 4-like protein); B4U79_07497 (Sodium/calcium exchanger 3-like protein); B4U79_03745 (Sodium/calcium exchanger 3-like protein); B4U79_02525 (Potassium-dependent sodium-calcium exchanger-like protein 3); B4U79_14021 (Sodium/potassium/calcium exchanger 2-like isoform X1)
Sodium/Calcium exchangers: B4U79_12618 (Sodium/calcium exchanger 1-like protein); B4U79_03655 (Sodium/calcium exchanger 1-like protein); B4U79_01687 (Sodium/potassium/calcium exchanger 3-like protein); B4U79_02526 (Sodium/potassium/calcium exchanger-like protein); B4U79_12718 (Sodium/calcium exchanger 1-like protein); B4U79_00868 (Sodium/calcium exchanger 1-like protein); B4U79_09820 (Sodium/calcium exchanger 3-like protein); B4U79_07497 (Sodium/calcium exchanger 3-like protein); B4U79_03745 (Sodium/calcium exchanger 3-like protein); B4U79_02525 (Potassium-dependent sodium-calcium exchanger-like protein 3); B4U79_14021 (Sodium/potassium/calcium exchanger 2-like isoform X1)
Sodium/calcium exchanger protein: B4U79_03655 (Sodium/calcium exchanger 1-like protein); B4U79_12718 (Sodium/calcium exchanger 1-like protein); B4U79_00868 (Sodium/calcium exchanger 1-like protein); B4U79_07497 (Sodium/calcium exchanger 3-like protein); B4U79_14021 (Sodium/potassium/calcium exchanger 2-like isoform X1)
Mixed, incl. Transition metal ion transmembrane transporter activity, and FAD-binding 8: B4U79_14617 (Uncharacterized protein); B4U79_05068 (Zinc transporter-like protein); B4U79_13787 (Solute carrier family 40 protein); B4U79_11273 (Zinc transporter 9-like protein); B4U79_09119 (Ferritin); B4U79_00981 (Uncharacterized protein); B4U79_12773 (Zinc transporter 1-like protein); B4U79_03740 (Dual oxidase-like protein); B4U79_00991 (Dual oxidase-like protein); B4U79_13220 (Uncharacterized protein); B4U79_13298 (Solute carrier family 40 protein); B4U79_01041 (Zinc transporter-like protein); B4U79_00184 (Zinc finger SWIM domain-containing protein 8-like protein); B4U79_08778 (Prominin-like protein); B4U79_00228 (Zinc transporter ZIP14-like protein 1); B4U79_04117 (Solute carrier family 15 member 1-like protein); B4U79_16036 (PR domain zinc finger protein 1-like protein); B4U79_06167 (Protein Malvolio-like protein); B4U79_08159 (Uncharacterized protein); B4U79_07863 (Zinc/cadmium resistance protein-like protein); B4U79_07200 (Zinc transporter 7-like protein); B4U79_16253 (Proton-coupled folate transporter-like protein); B4U79_10766 (Uncharacterized protein); B4U79_17351 (Serine/threonine-protein kinase 11-interacting protein-like isoform X1); B4U79_05675 (Uncharacterized protein); B4U79_08292 (Signal peptide peptidase-like 2B); B4U79_13221 (Uncharacterized protein); B4U79_07275 (Chloride channel protein 2-like protein); B4U79_10744 (Solute carrier family 40 protein); B4U79_05063 (Protein catecholamines up-like isoform X1); B4U79_12358 (NADPH oxidase 5-like isoform X2); B4U79_05705 (Protein Malvolio-like protein); B4U79_06592 (Dual oxidase 2-like isoform X1); B4U79_06595 (Dual oxidase maturation factor 1-like protein); B4U79_00466 (Dual oxidase maturation factor 2-like protein); B4U79_03172 (Zinc transporter ZIP13-like protein); B4U79_03796 (Glucose-6-phosphate translocase-like protein); B4U79_11749 (Mitoferrin-1-like protein); B4U79_05295 (Chloride channel protein 2-like protein); B4U79_09590 (Zinc transporter 1-like protein); B4U79_01670 (Zinc transporter ZIP9-like protein); B4U79_06998 (Uncharacterized protein); B4U79_04977 (Zinc transporter 2-like protein); B4U79_11520 (Chloride channel protein 2-like protein); B4U79_06462 (Zinc transporter ZIP10-like protein); B4U79_04684 (Cytochrome b reductase 1-like protein); B4U79_11558 (Ferritin); B4U79_08088 (Zinc finger protein-like protein); B4U79_08071 (Copper transporter-like protein); B4U79_18033 (Nadph oxidase-like protein); B4U79_13299 (Solute carrier family 40 protein); B4U79_00621 (Epimerase family protein SDR39U1-like isoform X1); B4U79_13313 (Zinc transporter ZIP1-like protein); B4U79_03280 (UPF0462 protein C4orf33-like protein)
Zinc ion transport, and Iron ion transmembrane transporter activity: B4U79_14617 (Uncharacterized protein); B4U79_05068 (Zinc transporter-like protein); B4U79_13787 (Solute carrier family 40 protein); B4U79_11273 (Zinc transporter 9-like protein); B4U79_09119 (Ferritin); B4U79_12773 (Zinc transporter 1-like protein); B4U79_13220 (Uncharacterized protein); B4U79_13298 (Solute carrier family 40 protein); B4U79_01041 (Zinc transporter-like protein); B4U79_00184 (Zinc finger SWIM domain-containing protein 8-like protein); B4U79_00228 (Zinc transporter ZIP14-like protein 1); B4U79_04117 (Solute carrier family 15 member 1-like protein); B4U79_06167 (Protein Malvolio-like protein); B4U79_07863 (Zinc/cadmium resistance protein-like protein); B4U79_07200 (Zinc transporter 7-like protein); B4U79_16253 (Proton-coupled folate transporter-like protein); B4U79_10766 (Uncharacterized protein); B4U79_05675 (Uncharacterized protein); B4U79_13221 (Uncharacterized protein); B4U79_07275 (Chloride channel protein 2-like protein); B4U79_10744 (Solute carrier family 40 protein); B4U79_05063 (Protein catecholamines up-like isoform X1); B4U79_05705 (Protein Malvolio-like protein); B4U79_03172 (Zinc transporter ZIP13-like protein); B4U79_03796 (Glucose-6-phosphate translocase-like protein); B4U79_11749 (Mitoferrin-1-like protein); B4U79_05295 (Chloride channel protein 2-like protein); B4U79_09590 (Zinc transporter 1-like protein); B4U79_01670 (Zinc transporter ZIP9-like protein); B4U79_04977 (Zinc transporter 2-like protein); B4U79_11520 (Chloride channel protein 2-like protein); B4U79_06462 (Zinc transporter ZIP10-like protein); B4U79_04684 (Cytochrome b reductase 1-like protein); B4U79_11558 (Ferritin); B4U79_13299 (Solute carrier family 40 protein); B4U79_00621 (Epimerase family protein SDR39U1-like isoform X1); B4U79_13313 (Zinc transporter ZIP1-like protein)
Zinc ion transport, and Zinc finger, SWIM-type: B4U79_14617 (Uncharacterized protein); B4U79_05068 (Zinc transporter-like protein); B4U79_11273 (Zinc transporter 9-like protein); B4U79_12773 (Zinc transporter 1-like protein); B4U79_13220 (Uncharacterized protein); B4U79_01041 (Zinc transporter-like protein); B4U79_00184 (Zinc finger SWIM domain-containing protein 8-like protein); B4U79_00228 (Zinc transporter ZIP14-like protein 1); B4U79_04117 (Solute carrier family 15 member 1-like protein); B4U79_07863 (Zinc/cadmium resistance protein-like protein); B4U79_07200 (Zinc transporter 7-like protein); B4U79_10766 (Uncharacterized protein); B4U79_05675 (Uncharacterized protein); B4U79_13221 (Uncharacterized protein); B4U79_05063 (Protein catecholamines up-like isoform X1); B4U79_05705 (Protein Malvolio-like protein); B4U79_03172 (Zinc transporter ZIP13-like protein); B4U79_03796 (Glucose-6-phosphate translocase-like protein); B4U79_09590 (Zinc transporter 1-like protein); B4U79_01670 (Zinc transporter ZIP9-like protein); B4U79_04977 (Zinc transporter 2-like protein); B4U79_06462 (Zinc transporter ZIP10-like protein); B4U79_00621 (Epimerase family protein SDR39U1-like isoform X1); B4U79_13313 (Zinc transporter ZIP1-like protein)
Zinc ion transport: B4U79_05068 (Zinc transporter-like protein); B4U79_11273 (Zinc transporter 9-like protein); B4U79_12773 (Zinc transporter 1-like protein); B4U79_13220 (Uncharacterized protein); B4U79_01041 (Zinc transporter-like protein); B4U79_00228 (Zinc transporter ZIP14-like protein 1); B4U79_07863 (Zinc/cadmium resistance protein-like protein); B4U79_07200 (Zinc transporter 7-like protein); B4U79_10766 (Uncharacterized protein); B4U79_05063 (Protein catecholamines up-like isoform X1); B4U79_05705 (Protein Malvolio-like protein); B4U79_03172 (Zinc transporter ZIP13-like protein); B4U79_09590 (Zinc transporter 1-like protein); B4U79_01670 (Zinc transporter ZIP9-like protein); B4U79_04977 (Zinc transporter 2-like protein); B4U79_06462 (Zinc transporter ZIP10-like protein); B4U79_13313 (Zinc transporter ZIP1-like protein)
Detoxification of zinc ion, and Gonad morphogenesis: B4U79_11273 (Zinc transporter 9-like protein); B4U79_12773 (Zinc transporter 1-like protein); B4U79_01041 (Zinc transporter-like protein); B4U79_07863 (Zinc/cadmium resistance protein-like protein); B4U79_07200 (Zinc transporter 7-like protein); B4U79_05063 (Protein catecholamines up-like isoform X1); B4U79_03172 (Zinc transporter ZIP13-like protein); B4U79_09590 (Zinc transporter 1-like protein); B4U79_01670 (Zinc transporter ZIP9-like protein); B4U79_04977 (Zinc transporter 2-like protein); B4U79_06462 (Zinc transporter ZIP10-like protein); B4U79_13313 (Zinc transporter ZIP1-like protein)
Detoxification of zinc ion: B4U79_07863 (Zinc/cadmium resistance protein-like protein); B4U79_07200 (Zinc transporter 7-like protein); B4U79_05063 (Protein catecholamines up-like isoform X1); B4U79_03172 (Zinc transporter ZIP13-like protein); B4U79_01670 (Zinc transporter ZIP9-like protein); B4U79_04977 (Zinc transporter 2-like protein); B4U79_13313 (Zinc transporter ZIP1-like protein)
Mixed, incl. Ferroportin-1, and Renal water transport: B4U79_13787 (Solute carrier family 40 protein); B4U79_09119 (Ferritin); B4U79_13298 (Solute carrier family 40 protein); B4U79_06167 (Protein Malvolio-like protein); B4U79_16253 (Proton-coupled folate transporter-like protein); B4U79_07275 (Chloride channel protein 2-like protein); B4U79_10744 (Solute carrier family 40 protein); B4U79_11749 (Mitoferrin-1-like protein); B4U79_05295 (Chloride channel protein 2-like protein); B4U79_11520 (Chloride channel protein 2-like protein); B4U79_04684 (Cytochrome b reductase 1-like protein); B4U79_11558 (Ferritin); B4U79_13299 (Solute carrier family 40 protein)
Ferroportin-1, and Ferritin-like domain: B4U79_09119 (Ferritin); B4U79_13298 (Solute carrier family 40 protein); B4U79_06167 (Protein Malvolio-like protein); B4U79_11749 (Mitoferrin-1-like protein); B4U79_13299 (Solute carrier family 40 protein)
Mixed, incl. FAD-binding 8, and Ctr copper transporter: B4U79_00981 (Uncharacterized protein); B4U79_03740 (Dual oxidase-like protein); B4U79_00991 (Dual oxidase-like protein); B4U79_08778 (Prominin-like protein); B4U79_16036 (PR domain zinc finger protein 1-like protein); B4U79_08159 (Uncharacterized protein); B4U79_17351 (Serine/threonine-protein kinase 11-interacting protein-like isoform X1); B4U79_08292 (Signal peptide peptidase-like 2B); B4U79_12358 (NADPH oxidase 5-like isoform X2); B4U79_06592 (Dual oxidase 2-like isoform X1); B4U79_06595 (Dual oxidase maturation factor 1-like protein); B4U79_00466 (Dual oxidase maturation factor 2-like protein); B4U79_06998 (Uncharacterized protein); B4U79_08088 (Zinc finger protein-like protein); B4U79_08071 (Copper transporter-like protein); B4U79_18033 (Nadph oxidase-like protein); B4U79_03280 (UPF0462 protein C4orf33-like protein)
Ferric reductase like transmembrane component, and Dual oxidase maturation factor: B4U79_03740 (Dual oxidase-like protein); B4U79_12358 (NADPH oxidase 5-like isoform X2); B4U79_06592 (Dual oxidase 2-like isoform X1); B4U79_06595 (Dual oxidase maturation factor 1-like protein); B4U79_00466 (Dual oxidase maturation factor 2-like protein)
Mixed, incl. Gamma-tubulin complex, and Chromatin SPT2: B4U79_00381 (Beta-lactamase domain-containing protein); B4U79_00896 (Uncharacterized protein); B4U79_16323 (Rootletin-like protein); B4U79_02806 (Protein SPT2-like protein); B4U79_07514 (Pentatricopeptide repeat-containing protein 1-like protein); B4U79_13698 (EH domain-containing protein 3-like protein); B4U79_08844 (Unconventional myosin-Va-like isoform X2); B4U79_16209 (Rootletin-like protein); B4U79_00534 (Gamma-tubulin complex component); B4U79_02524 (Ribosome-binding protein 1-like isoform X2); B4U79_12378 (Sideroflexin 1:2:3-like protein); B4U79_02026 (Lysozyme-like protein); B4U79_05383 (Tubulin gamma chain); B4U79_02108 (Gamma-tubulin complex component); B4U79_15259 (Protein SPT2-like protein); B4U79_03481 (Junction-mediating and-regulatory protein-like protein)
Ctr copper transporter, and Stress response to cadmium ion: B4U79_00981 (Uncharacterized protein); B4U79_08778 (Prominin-like protein); B4U79_08088 (Zinc finger protein-like protein); B4U79_08071 (Copper transporter-like protein); B4U79_03280 (UPF0462 protein C4orf33-like protein)
Mixed, incl. Dilute domain, and Chromatin SPT2: B4U79_00896 (Uncharacterized protein); B4U79_13698 (EH domain-containing protein 3-like protein); B4U79_08844 (Unconventional myosin-Va-like isoform X2); B4U79_02524 (Ribosome-binding protein 1-like isoform X2); B4U79_12378 (Sideroflexin 1:2:3-like protein); B4U79_15259 (Protein SPT2-like protein); B4U79_03481 (Junction-mediating and-regulatory protein-like protein)
Mixed, incl. Voltage-gated calcium channel complex, and Transport of organic anions: B4U79_05284 (Voltage-dependent calcium channel subunit alpha-2/delta-3-like protein); B4U79_00643 (Ion_trans domain-containing protein); B4U79_12272 (MFS domain-containing protein); B4U79_02460 (Potassium voltage-gated channel protein Shaker-like isoform X2); B4U79_00706 (Monocarboxylate transporter 10-like isoform X3); B4U79_03363 (GRAM domain-containing protein); B4U79_13492 (Locomotion-related protein Hikaru genki-like protein); B4U79_06474 (Voltage-dependent L-type calcium channel subunit alpha); B4U79_01089 (Voltage-dependent calcium channel subunit alpha-2/delta-3-like protein); B4U79_16001 (Monocarboxylate transporter 9-like protein); B4U79_06150 (Solute carrier organic anion transporter family member); B4U79_13166 (Ion_trans domain-containing protein); B4U79_11652 (Voltage-dependent T-type calcium channel subunit alpha-1H-like protein); B4U79_07272 (Voltage-dependent L-type calcium channel subunit beta-2-like protein); B4U79_02889 (Potassium voltage-gated channel subfamily H member 7-like protein); B4U79_02577 (Voltage-gated sodium channel-like protein); B4U79_02947 (Protein unc-80-like protein); B4U79_11701 (Sodium channel protein); B4U79_13752 (Two pore calcium channel protein 1-like protein); B4U79_11700 (Sodium channel protein); B4U79_00735 (Solute carrier organic anion transporter family member); B4U79_14223 (Solute carrier organic anion transporter family member); B4U79_05558 (Sodium channel protein para-like protein); B4U79_09009 (Two pore calcium channel protein 1-like protein); B4U79_07894 (Voltage-dependent calcium channel subunit alpha-2/delta-3-like protein); B4U79_11727 (Solute carrier organic anion transporter family member); B4U79_09254 (Voltage-dependent calcium channel subunit alpha-2/delta-3-like protein); B4U79_02402 (UDP-GlcNAc:betaGal beta-1:3-N-acetylglucosaminyltransferase-like prote); B4U79_17205 (Sodium channel protein type 5 subunit alpha-like protein); B4U79_13724 (MORN repeat containing protein-like protein); B4U79_10041 (Brefeldin A-inhibited guanine nucleotide-exchange protein 3-like prote); B4U79_10938 (Monocarboxylate transporter 9-like protein); B4U79_07273 (Voltage-dependent L-type calcium channel subunit beta-2-like protein); B4U79_15550 (Sodium channel protein); B4U79_14770 (Aldo-keto reductase family 1-like protein); B4U79_10533 (Voltage-dependent calcium channel subunit alpha-2/delta-3-like protein); B4U79_01654 (Membralin-like protein); B4U79_05367 (Monocarboxylate transporter 9-like protein); B4U79_13208 (Voltage-dependent calcium channel subunit alpha-2/delta-3-like isoform); B4U79_06314 (Muscle calcium channel subunit alpha-1-like protein); B4U79_09165 (Solute carrier organic anion transporter family member); B4U79_03577 (Sodium leak channel non-selective protein-like protein); B4U79_03013 (FZ domain-containing protein); B4U79_05761 (Uncharacterized protein); B4U79_04497 (GRAM domain-containing protein); B4U79_14767 (Voltage-dependent T-type calcium channel subunit alpha-1G-like protein); B4U79_05406 (VWFA and cache domain-containing protein 1-like protein); B4U79_03475 (Potassium/sodium hyperpolarization-activated cyclic nucleotide-gated c); B4U79_17371 (Ion_trans domain-containing protein); B4U79_09196 (Voltage-dependent calcium channel subunit alpha-2/delta-3-like protein); B4U79_02792 (Protein unc-79-like protein); B4U79_03834 (Dihydropyridine-sensitive l-type calcium channel-like protein); B4U79_17936 (Acetylcholinesterase-like protein); B4U79_10789 (Solute carrier family 12 member 3-like protein); B4U79_03108 (Fructosamine 3 kinase related protein-like protein); B4U79_04487 (Solute carrier organic anion transporter family member 5A1-like protei); B4U79_04570 (WD repeat-containing protein 44-like protein); B4U79_01090 (Voltage-dependent calcium channel subunit alpha-2/delta-3-like protein); B4U79_09380 (Voltage-dependent calcium channel type A subunit alpha-1-like protein)
Mixed, incl. Voltage-gated calcium channel complex, and Transport of organic anions: B4U79_05284 (Voltage-dependent calcium channel subunit alpha-2/delta-3-like protein); B4U79_00643 (Ion_trans domain-containing protein); B4U79_12272 (MFS domain-containing protein); B4U79_02460 (Potassium voltage-gated channel protein Shaker-like isoform X2); B4U79_00706 (Monocarboxylate transporter 10-like isoform X3); B4U79_03363 (GRAM domain-containing protein); B4U79_13492 (Locomotion-related protein Hikaru genki-like protein); B4U79_06474 (Voltage-dependent L-type calcium channel subunit alpha); B4U79_01089 (Voltage-dependent calcium channel subunit alpha-2/delta-3-like protein); B4U79_16001 (Monocarboxylate transporter 9-like protein); B4U79_06150 (Solute carrier organic anion transporter family member); B4U79_13166 (Ion_trans domain-containing protein); B4U79_11652 (Voltage-dependent T-type calcium channel subunit alpha-1H-like protein); B4U79_07272 (Voltage-dependent L-type calcium channel subunit beta-2-like protein); B4U79_02577 (Voltage-gated sodium channel-like protein); B4U79_02947 (Protein unc-80-like protein); B4U79_11701 (Sodium channel protein); B4U79_13752 (Two pore calcium channel protein 1-like protein); B4U79_11700 (Sodium channel protein); B4U79_00735 (Solute carrier organic anion transporter family member); B4U79_14223 (Solute carrier organic anion transporter family member); B4U79_05558 (Sodium channel protein para-like protein); B4U79_09009 (Two pore calcium channel protein 1-like protein); B4U79_07894 (Voltage-dependent calcium channel subunit alpha-2/delta-3-like protein); B4U79_11727 (Solute carrier organic anion transporter family member); B4U79_09254 (Voltage-dependent calcium channel subunit alpha-2/delta-3-like protein); B4U79_17205 (Sodium channel protein type 5 subunit alpha-like protein); B4U79_13724 (MORN repeat containing protein-like protein); B4U79_10938 (Monocarboxylate transporter 9-like protein); B4U79_07273 (Voltage-dependent L-type calcium channel subunit beta-2-like protein); B4U79_15550 (Sodium channel protein); B4U79_14770 (Aldo-keto reductase family 1-like protein); B4U79_10533 (Voltage-dependent calcium channel subunit alpha-2/delta-3-like protein); B4U79_01654 (Membralin-like protein); B4U79_05367 (Monocarboxylate transporter 9-like protein); B4U79_13208 (Voltage-dependent calcium channel subunit alpha-2/delta-3-like isoform); B4U79_06314 (Muscle calcium channel subunit alpha-1-like protein); B4U79_09165 (Solute carrier organic anion transporter family member); B4U79_03577 (Sodium leak channel non-selective protein-like protein); B4U79_03013 (FZ domain-containing protein); B4U79_05761 (Uncharacterized protein); B4U79_04497 (GRAM domain-containing protein); B4U79_14767 (Voltage-dependent T-type calcium channel subunit alpha-1G-like protein); B4U79_05406 (VWFA and cache domain-containing protein 1-like protein); B4U79_03475 (Potassium/sodium hyperpolarization-activated cyclic nucleotide-gated c); B4U79_17371 (Ion_trans domain-containing protein); B4U79_09196 (Voltage-dependent calcium channel subunit alpha-2/delta-3-like protein); B4U79_02792 (Protein unc-79-like protein); B4U79_03834 (Dihydropyridine-sensitive l-type calcium channel-like protein); B4U79_17936 (Acetylcholinesterase-like protein); B4U79_04487 (Solute carrier organic anion transporter family member 5A1-like protei); B4U79_04570 (WD repeat-containing protein 44-like protein); B4U79_01090 (Voltage-dependent calcium channel subunit alpha-2/delta-3-like protein); B4U79_09380 (Voltage-dependent calcium channel type A subunit alpha-1-like protein)
Voltage-gated calcium channel complex, and Voltage-gated cation channel calcium and sodium: B4U79_05284 (Voltage-dependent calcium channel subunit alpha-2/delta-3-like protein); B4U79_00643 (Ion_trans domain-containing protein); B4U79_02460 (Potassium voltage-gated channel protein Shaker-like isoform X2); B4U79_03363 (GRAM domain-containing protein); B4U79_06474 (Voltage-dependent L-type calcium channel subunit alpha); B4U79_01089 (Voltage-dependent calcium channel subunit alpha-2/delta-3-like protein); B4U79_13166 (Ion_trans domain-containing protein); B4U79_11652 (Voltage-dependent T-type calcium channel subunit alpha-1H-like protein); B4U79_07272 (Voltage-dependent L-type calcium channel subunit beta-2-like protein); B4U79_02577 (Voltage-gated sodium channel-like protein); B4U79_02947 (Protein unc-80-like protein); B4U79_11701 (Sodium channel protein); B4U79_13752 (Two pore calcium channel protein 1-like protein); B4U79_11700 (Sodium channel protein); B4U79_05558 (Sodium channel protein para-like protein); B4U79_09009 (Two pore calcium channel protein 1-like protein); B4U79_07894 (Voltage-dependent calcium channel subunit alpha-2/delta-3-like protein); B4U79_09254 (Voltage-dependent calcium channel subunit alpha-2/delta-3-like protein); B4U79_17205 (Sodium channel protein type 5 subunit alpha-like protein); B4U79_13724 (MORN repeat containing protein-like protein); B4U79_07273 (Voltage-dependent L-type calcium channel subunit beta-2-like protein); B4U79_15550 (Sodium channel protein); B4U79_14770 (Aldo-keto reductase family 1-like protein); B4U79_10533 (Voltage-dependent calcium channel subunit alpha-2/delta-3-like protein); B4U79_01654 (Membralin-like protein); B4U79_13208 (Voltage-dependent calcium channel subunit alpha-2/delta-3-like isoform); B4U79_06314 (Muscle calcium channel subunit alpha-1-like protein); B4U79_03577 (Sodium leak channel non-selective protein-like protein); B4U79_03013 (FZ domain-containing protein); B4U79_05761 (Uncharacterized protein); B4U79_04497 (GRAM domain-containing protein); B4U79_14767 (Voltage-dependent T-type calcium channel subunit alpha-1G-like protein); B4U79_05406 (VWFA and cache domain-containing protein 1-like protein); B4U79_03475 (Potassium/sodium hyperpolarization-activated cyclic nucleotide-gated c); B4U79_17371 (Ion_trans domain-containing protein); B4U79_09196 (Voltage-dependent calcium channel subunit alpha-2/delta-3-like protein); B4U79_02792 (Protein unc-79-like protein); B4U79_03834 (Dihydropyridine-sensitive l-type calcium channel-like protein); B4U79_17936 (Acetylcholinesterase-like protein); B4U79_04570 (WD repeat-containing protein 44-like protein); B4U79_01090 (Voltage-dependent calcium channel subunit alpha-2/delta-3-like protein); B4U79_09380 (Voltage-dependent calcium channel type A subunit alpha-1-like protein)
